Organism: Ramlibacter lithotrophicus. Proteins placed by automatic annotation (unreviewed entries).

Sub-pathway: AMP from IMP
Step 1 of 2: adenylosuccinate synthase (EC 6.3.4.4). Genes: purA (RAMLITH_00945, A0A7X6I4I1)
  IMP + L-aspartate + GTP = N(6)-(1,2-dicarboxyethyl)-AMP + GDP + phosphate + 2 H(+) [RHEA:15753]
Step 2 of 2: adenylosuccinate lyase (EC 4.3.2.2). Genes: purB (RAMLITH_24860, A0A7X6DL17)
  N(6)-(1,2-dicarboxyethyl)-AMP = fumarate + AMP [RHEA:16853]
  (2S)-2-[5-amino-1-(5-phospho-beta-D-ribosyl)imidazole-4-carboxamido]succinate = 5-amino-1-(5-phospho-beta-D-ribosyl)imidazole-4-carboxamide + fumarate [RHEA:23920]

Pathway: AMP biosynthesis via de novo pathway (purine metabolism) in Ramlibacter lithotrophicus.
